Riboflavin/FAD biosynthesis in Microvenator marinus V1718

Genome GCF_007993755.1 (Myxococcota); 7 of 12 orthologous groups present.

- ribA, GTP cyclohydrolase II (COG0807; EC 3.5.4.25): FRD01_RS11160 (WP_146959623.1, 213 aa), FRD01_RS20750 (WP_146962853.1, 371 aa)
  GTP + 4 H2O = 2,5-diamino-6-hydroxy-4-(5-phosphoribosylamino)-pyrimidine + formate + 2 phosphate + 3 H(+)
- RibD1, Diaminohydroxyphosphoribosylaminopyrimidine deaminase (COG0117; EC 3.5.4.26): FRD01_RS20740 (WP_249755791.1, 364 aa)
  2,5-diamino-6-hydroxy-4-(5-phosphoribosylamino)-pyrimidine + H2O + H(+) = 5-amino-6-(5-phospho-D-ribosylamino)uracil + NH4(+)
- RibD2, 5-amino-6-(5-phosphoribosylamino)uracil reductase (COG1985; EC 1.1.1.193): FRD01_RS20740 (WP_249755791.1, 364 aa)
  5-amino-6-(5-phospho-D-ribitylamino)uracil + NADP(+) = 5-amino-6-(5-phospho-D-ribosylamino)uracil + NADPH + H(+)
- RibB, 3,4-dihydroxy-2-butanone 4-phosphate synthase (COG0108; EC 4.1.99.12): FRD01_RS20750 (WP_146962853.1, 371 aa)
  D-ribulose 5-phosphate = (2S)-2-hydroxy-3-oxobutyl phosphate + formate + H(+)
- RibE, 6,7-dimethyl-8-ribityllumazine synthase (COG0054; EC 2.5.1.78): FRD01_RS20755 (WP_146962854.1, 161 aa)
  (2S)-2-hydroxy-3-oxobutyl phosphate + 5-amino-6-(D-ribitylamino)uracil = 6,7-dimethyl-8-(1-D-ribityl)lumazine + phosphate + 2 H2O + H(+)
- RibC, Riboflavin synthase (COG0307; EC 2.5.1.9): FRD01_RS20745 (WP_146962852.1, 211 aa)
  2 6,7-dimethyl-8-(1-D-ribityl)lumazine + H(+) = 5-amino-6-(D-ribitylamino)uracil + riboflavin
- RibF1, FAD synthase (COG0196; EC 2.7.7.2): FRD01_RS06975 (WP_146958672.1, 294 aa)
  FMN + ATP + H(+) = FAD + diphosphate
Not found in this genome: gch3 (COG2429), ArfB (COG1402), RibCA (COG1731), RifK (COG1339), RibL (COG0615)
